Organism: Janibacter melonis. Proteins placed by automatic annotation (unreviewed entries).

Sub-pathway: L-kynurenine from L-tryptophan
Step 1 of 2: tryptophan 2,3-dioxygenase (EC 1.13.11.11). Genes: kynA (AWH69_10455, A0A176QB05)
  L-tryptophan + O2 = N-formyl-L-kynurenine [RHEA:24536]

Pathway: L-tryptophan degradation via kynurenine pathway (amino-acid degradation) in Janibacter melonis.
